Pathway: AGE-RAGE signaling pathway in diabetic complications - Cervus canadensis (wapiti)
KEGG pathway ccad04933
Organism: Cervus canadensis (wapiti) (Eukaryotes > Animals > Mammals > Artiodactyla)
The steps and any description are KEGG's general ones. This genome's genes are matched to them by orthology.
Class: Human Diseases > Endocrine and metabolic disease

[Interactions and regulation (reference wiring, genes placed by orthology)]
- AGT activates AGTR1.
- AGTR1 indirectly activates TGFB2/TGFB3 and TGFB1.
- TGFB1 activates TGFBR2.
- TGFB2/TGFB3 activates TGFBR2.
- TGFBR1 phosphorylates SMAD2/SMAD3.
- SMAD2/SMAD3 activates SMAD4.
- Calcium cation activates PRKCA group (PRKCA, PRKCB, PRKCD, PRKCE, PRKCZ).
- PRKCA group indirectly activates MAPK3/MAPK1/122447261 [ERK], MAPK12 group (MAPK12, MAPK11, MAPK14, MAPK13) and MAPK10/MAPK9/MAPK8 by phosphorylation.
- PRKCA group indirectly activates NOX1/CYBB/NOX4.
- MAPK12 group indirectly activates JUN and RELA/NFKB1.
- MAPK12 group indirectly activates SMAD2/SMAD3 by phosphorylation.
- JUN induces expression of TGFB1, AGER, VEGFA group (VEGFA, VEGFB, VEGFC, VEGFD), 122449214 [CCL2], SERPINE1, SELE, 122436632 [VCAM1]/122436633 [VCAM1], ICAM1, MMP2, IL1A/IL1B, IL6, CXCL8/122428482 [IL8], TNF, F3, EDN1 and THBD.
- RELA/NFKB1 induces expression of AGER, VEGFA group, 122449214 [CCL2], SERPINE1, SELE, 122436632 [VCAM1]/122436633 [VCAM1], ICAM1, MMP2, IL1A/IL1B, IL6, CXCL8/122428482 [IL8], TNF, F3, EDN1 and THBD.
- MAPK3/MAPK1/122447261 [ERK] indirectly activates JUN and RELA/NFKB1.
- MAPK3/MAPK1/122447261 [ERK] indirectly activates SMAD2/SMAD3 by phosphorylation.
- MAPK10/MAPK9/MAPK8 indirectly activates JUN and RELA/NFKB1.
- [Protein]-N(epsilon)-(carboxymethyl)lysine/[Protein]-N(epsilon)-(carboxyethyl)lysine/[Protein]-pyrraline activates AGER.
- AGER activates NOX1/CYBB/NOX4 and DIAPH1.
- AGER indirectly activates PLCD1 group (PLCD1, PLCD4, PLCD3, PLCB3, PLCB2, PLCB1, PLCB4, PLCG1, PLCG2, PLCE1) and PIK3CA group (PIK3CA, PIK3CD, PIK3R3, PIK3R2, PIK3R1, 122445271 [PIK3CA_B_D]).
- AGER activates JAK2 by phosphorylation.
- PLCD1 group activates Diacylglycerol and D-myo-Inositol 1,4,5-trisphosphate.
- Diacylglycerol activates PRKCA group.
- DIAPH1 indirectly activates RAC1/CDC42/122448567 [RAC1].
- RAC1/CDC42/122448567 [RAC1] indirectly activates MAPK10/MAPK9/MAPK8 and MAPK12 group.
- PIK3CA group indirectly activates AKT2/AKT3/AKT1 and CASP3.
- AKT2/AKT3/AKT1 indirectly activates RELA/NFKB1.
- JAK2 activates STAT3, STAT1/STAT3 and 122441616 [STAT5A]/122441627 [STAT5B] by phosphorylation.
- STAT3 induces expression of PIM1 and NFATC1.
- PIM1 indirectly activates NFATC1.
- 122441616 [STAT5A]/122441627 [STAT5B] induces expression of CCND1.
- STAT1/STAT3 induces expression of COL1A2/COL1A1.
- HRAS group (HRAS, KRAS, NRAS, 122446047 [KRAS]) indirectly activates MAPK3/MAPK1/122447261 [ERK] and MAPK12 group.
- N-Acylsphingosine indirectly activates MAPK10/MAPK9/MAPK8 and MAPK12 group.
- MAPK12 group indirectly activates FOXO1 and BAX.
- MAPK12 group indirectly inhibits BCL2.
- BAX indirectly activates CASP3.
- BCL2 indirectly activates CASP3.
- MAPK10/MAPK9/MAPK8 indirectly activates FOXO1 and BAX.
- MAPK10/MAPK9/MAPK8 indirectly inhibits BCL2.
- AGER indirectly activates PRKCB.
- PRKCB indirectly activates MAPK10/MAPK9/MAPK8.
- MAPK10/MAPK9/MAPK8 indirectly activates EGR1.

[Genes]
- PIK3CA (122444906): phosphatidylinositol 4,5-bisphosphate 3-kinase catalytic subunit alpha isoform [K00922; EC 2.7.1.153]
- 122445271: phosphatidylinositol 4 [K00922; EC 2.7.1.153]
- PIK3CD (122451688): phosphatidylinositol 4,5-bisphosphate 3-kinase catalytic subunit delta isoform isoform X1 [K00922; EC 2.7.1.153]
- PLCG1 (122448704): 1-phosphatidylinositol 4,5-bisphosphate phosphodiesterase gamma-1 [K01116; EC 3.1.4.11]
- MMP2 (122420084): 72 kDa type IV collagenase [K01398; EC 3.4.24.24]
- CDK4 (122427215): cyclin-dependent kinase 4 [K02089; EC 2.7.11.22]
- BAX (122421035): apoptosis regulator BAX isoform X1 [K02159]
- BCL2 (122425862): apoptosis regulator Bcl-2 isoform X1 [K02161]
- CASP3 (122432443): caspase-3 isoform X1 [K02187; EC 3.4.22.56]
- NFKB1 (122422050): nuclear factor NF-kappa-B p105 subunit isoform X1 [K02580]
- PIK3R3 (122437038): phosphatidylinositol 3-kinase regulatory subunit gamma isoform X1 [K02649]
- PIK3R2 (122440740): LOW QUALITY PROTEIN: phosphatidylinositol 3-kinase regulatory subunit beta [K02649]
- PIK3R1 (122454626): phosphatidylinositol 3-kinase regulatory subunit alpha isoform X1 [K02649]
- PRKCA (122424748): protein kinase C alpha type isoform X1 [K02677; EC 2.7.11.13]
- HRAS (122430591): GTPase HRas isoform X1 [K02833]
- TNF (122430072): tumor necrosis factor [K03156]
- F3 (122436667): tissue factor [K03901]
- THBD (122448458): thrombomodulin [K03907]
- SERPINE1 (122433325): plasminogen activator inhibitor 1 [K03982]
- AGTR1 (122445077): type-1 angiotensin II receptor [K04166]
- MAPK3 (122433033): mitogen-activated protein kinase 3 [K04371; EC 2.7.11.24]
- 122447261: mitogen-activated protein kinase 1-like [K04371; EC 2.7.11.24]
- MAPK1 (122455309): mitogen-activated protein kinase 1 [K04371; EC 2.7.11.24]
- IL1A (122442617): interleukin-1 alpha [K04383]
- TGFBR2 (122424266): TGF-beta receptor type-2 [K04388; EC 2.7.11.30]
- RAC1 (122433321): ras-related C3 botulinum toxin substrate 1 isoform X1 [K04392]
- 122448567: ras-related C3 botulinum toxin substrate 1-like [K04392]
- CDC42 (122426807): cell division control protein 42 homolog isoform X1 [K04393]
- MAPK10 (122428339): mitogen-activated protein kinase 10 isoform X1 [K04440; EC 2.7.11.24]
- MAPK9 (122440572): mitogen-activated protein kinase 9 isoform X1 [K04440; EC 2.7.11.24]
- MAPK8 (122446321): mitogen-activated protein kinase 8 isoform X1 [K04440; EC 2.7.11.24]
- MAPK12 (122423529): mitogen-activated protein kinase 12 [K04441; EC 2.7.11.24]
- MAPK11 (122423531): mitogen-activated protein kinase 11 [K04441; EC 2.7.11.24]
- MAPK14 (122429123): mitogen-activated protein kinase 14 isoform X1 [K04441; EC 2.7.11.24]
- MAPK13 (122429963): mitogen-activated protein kinase 13 [K04441; EC 2.7.11.24]
- NFATC1 (122425388): nuclear factor of activated T-cells, cytoplasmic 1 isoform X1 [K04446]
- JAK2 (122452858): tyrosine-protein kinase JAK2 isoform X1 [K04447; EC 2.7.10.2]
- JUN (122436906): transcription factor AP-1 [K04448]
- AKT2 (122420500): RAC-beta serine/threonine-protein kinase [K04456; EC 2.7.11.1]
- AKT3 (122452448): RAC-gamma serine/threonine-protein kinase isoform X1 [K04456; EC 2.7.11.1]
- AKT1 (122455107): RAC-alpha serine/threonine-protein kinase [K04456; EC 2.7.11.1]
- SMAD2 (122425874): mothers against decapentaplegic homolog 2 [K04500]
- SMAD4 (122425381): mothers against decapentaplegic homolog 4 [K04501]
- CCND1 (122430666): G1/S-specific cyclin-D1 isoform X1 [K04503]
- IL1B (122441784): interleukin-1 beta [K04519]
- TGFBR1 (122453210): TGF-beta receptor type-1 isoform X1 [K04674; EC 2.7.11.30]
- STAT3 (122441604): signal transducer and activator of transcription 3 isoform X1 [K04692]
- PIM1 (122429846): serine/threonine-protein kinase pim-1 [K04702; EC 2.7.11.1]
- RELA (122430633): transcription factor p65 isoform X1 [K04735]
- IL6 (122438196): interleukin-6 [K05405]
- VEGFA (122429439): vascular endothelial growth factor A isoform X1 [K05448]
- VEGFC (122432225): vascular endothelial growth factor C [K05449]
- VEGFD (122434746): vascular endothelial growth factor D [K05449]
- FN1 (122426410): fibronectin isoform X1 [K05717]
- DIAPH1 (122439782): protein diaphanous homolog 1 isoform X1 [K05740]
- PLCD1 (122424472): 1-phosphatidylinositol 4,5-bisphosphate phosphodiesterase delta-1 isoform X1 [K05857; EC 3.1.4.11]
- PLCD4 (122426178): 1-phosphatidylinositol 4,5-bisphosphate phosphodiesterase delta-4 isoform X1 [K05857; EC 3.1.4.11]
- PLCD3 (122440293): 1-phosphatidylinositol 4,5-bisphosphate phosphodiesterase delta-3 isoform X1 [K05857; EC 3.1.4.11]
- PLCB3 (122430651): 1-phosphatidylinositol 4,5-bisphosphate phosphodiesterase beta-3 isoform X1 [K05858; EC 3.1.4.11]
- PLCB2 (122443383): 1-phosphatidylinositol 4,5-bisphosphate phosphodiesterase beta-2 isoform X1 [K05858; EC 3.1.4.11]
- PLCB1 (122448380): 1-phosphatidylinositol 4,5-bisphosphate phosphodiesterase beta-1 isoform X1 [K05858; EC 3.1.4.11]
- PLCB4 (122448381): 1-phosphatidylinositol 4,5-bisphosphate phosphodiesterase beta-4 isoform X1 [K05858; EC 3.1.4.11]
- PLCG2 (122420118): 1-phosphatidylinositol 4,5-bisphosphate phosphodiesterase gamma-2 isoform X1 [K05859; EC 3.1.4.11]
- PLCE1 (122446118): 1-phosphatidylinositol 4,5-bisphosphate phosphodiesterase epsilon-1 isoform X1 [K05860; EC 3.1.4.11]
- PRKCD (122424790): protein kinase C delta type [K06068; EC 2.7.11.13]
- COL1A2 (122438102): collagen alpha-2(I) chain isoform X1 [K06236]
- COL1A1 (122443199): collagen alpha-1(I) chain isoform X1 [K06236]
- COL4A3 (122426125): collagen alpha-3(IV) chain [K06237]
- COL4A4 (122426397): collagen alpha-4(IV) chain isoform X1 [K06237]
- COL4A6 (122434442): collagen alpha-6(IV) chain isoform X1 [K06237]
- COL4A5 (122435152): collagen alpha-5(IV) chain isoform X1 [K06237]
- COL4A2 (122447620): collagen alpha-2(IV) chain [K06237]
- COL4A1 (122447621): collagen alpha-1(IV) chain [K06237]
- ICAM1 (122440432): intercellular adhesion molecule 1 [K06490]
- SELE (122452289): E-selectin [K06494]
- 122436632: vascular cell adhesion protein 1-like [K06527]
- 122436633: vascular cell adhesion protein 1-like isoform X1 [K06527]
- CDKN1B (122423697): cyclin-dependent kinase inhibitor 1B [K06624]
- FOXO1 (122447047): forkhead box protein O1 isoform X1 [K07201]
- KRAS (122423876): GTPase KRas isoform X1 [K07827]
- 122446047: GTPase KRas [K07827]
- NRAS (122435924): GTPase NRas [K07828]
- NOX1 (122435041): NADPH oxidase 1 [K08008]
- EGR1 (122439870): early growth response protein 1 [K09203]
- AGT (122446567): angiotensinogen [K09821]
- CXCL8 (122428451): interleukin-8 [K10030]
- 122428482: C-X-C motif chemokine 15-like isoform X1 [K10030]
- STAT1 (122426277): signal transducer and activator of transcription 1-alpha/beta [K11220]
- 122441616: signal transducer and activator of transcription 5A [K11223]
- 122441627: signal transducer and activator of transcription 5B isoform X1 [K11224]
- TGFB1 (122420314): transforming growth factor beta-1 proprotein [K13375]
- TGFB2 (122452400): transforming growth factor beta-2 proprotein isoform X1 [K13376]
- TGFB3 (122443885): transforming growth factor beta-3 proprotein [K13377]
- 122449214: C-C motif chemokine 2 [K14624]
- EDN1 (122429914): endothelin-1 [K16366]
- VEGFB (122430796): vascular endothelial growth factor B isoform X1 [K16858]
- PRKCE (122441637): protein kinase C epsilon type isoform X1 [K18050; EC 2.7.11.13]
- PRKCZ (122452072): protein kinase C zeta type isoform X1 [K18952; EC 2.7.11.13]
- PRKCB (122433081): protein kinase C beta type isoform X1 [K19662; EC 2.7.11.13]
- COL3A1 (122453715): collagen type III alpha [K19720]
- AGER (122429906): advanced glycosylation end product-specific receptor isoform X1 [K19722]
- CYBB (122435269): cytochrome b-245 heavy chain [K21421; EC 1.-.-.-]
- NOX4 (122431172): NADPH oxidase 4 isoform X1 [K21423; EC 1.6.3.-]
- SMAD3 (122443073): mothers against decapentaplegic homolog 3 [K23605]
